# Lipid metabolism > lipid trafficking > endoplasmic reticulum-plastid lipid transfer > TGD lipid importer complex > substrate binding component TGD2

Organism: Sequoiadendron giganteum
Source: MapMan bin assignment (PLAZA 5.0)

Genes assigned to this bin (3):
- SEGI_04192
- SEGI_07155
- SEGI_20732

Identifier: 5.8.2.2.2
Parent bin: Lipid metabolism > lipid trafficking > endoplasmic reticulum-plastid lipid transfer > TGD lipid importer complex
